# Photosynthesis > photophosphorylation > chlororespiration > NADH dehydrogenase-like (NDH) complex > assembly and maintenance

Organism: Musa acuminata
Source: MapMan bin assignment (PLAZA 5.0)

Photosynthesis > photophosphorylation > chlororespiration > NADH dehydrogenase-like (NDH) complex > assembly and maintenance > ndhA-specific mRNA splicing factor (1):
Ma07_g03620

Photosynthesis > photophosphorylation > chlororespiration > NADH dehydrogenase-like (NDH) complex > assembly and maintenance > assembly factor (CRR9) (1):
Ma05_g00740

Photosynthesis > photophosphorylation > chlororespiration > NADH dehydrogenase-like (NDH) complex > assembly and maintenance > assembly factor (PQL3) (1):
Ma04_g22670

Photosynthesis > photophosphorylation > chlororespiration > NADH dehydrogenase-like (NDH) complex > assembly and maintenance > Cpn60 chaperonin heterodimer (7):
Ma03_g28660, Ma07_g16840, Ma09_g17850, Ma09_g23670, Ma10_g20900, Ma11_g06010, Ma11_g20430

Photosynthesis > photophosphorylation > chlororespiration > NADH dehydrogenase-like (NDH) complex > assembly and maintenance > assembly factor (CRR1) (1):
Ma08_g00100

Photosynthesis > photophosphorylation > chlororespiration > NADH dehydrogenase-like (NDH) complex > assembly and maintenance > assembly factor (CRR3) (1):
Ma09_g21940

Photosynthesis > photophosphorylation > chlororespiration > NADH dehydrogenase-like (NDH) complex > assembly and maintenance > assembly factor (CRR6) (1):
Ma06_g37110

Photosynthesis > photophosphorylation > chlororespiration > NADH dehydrogenase-like (NDH) complex > assembly and maintenance > assembly factor (CRR7) (1):
Ma06_g36850

Photosynthesis > photophosphorylation > chlororespiration > NADH dehydrogenase-like (NDH) complex > assembly and maintenance > assembly factor (NDF5) (1):
Ma04_g14770

Photosynthesis > photophosphorylation > chlororespiration > NADH dehydrogenase-like (NDH) complex > assembly and maintenance > assembly factor (CRR41) (1):
Ma09_g25310

Photosynthesis > photophosphorylation > chlororespiration > NADH dehydrogenase-like (NDH) complex > assembly and maintenance > assembly factor (CRR42) (1):
Ma08_g02940

Identifier: 1.1.8.1.6
Parent bin: Photosynthesis > photophosphorylation > chlororespiration > NADH dehydrogenase-like (NDH) complex
Child terms with annotated genes: Photosynthesis > photophosphorylation > chlororespiration > NADH dehydrogenase-like (NDH) complex > assembly and maintenance > ndhA-specific mRNA splicing factor (1); Photosynthesis > photophosphorylation > chlororespiration > NADH dehydrogenase-like (NDH) complex > assembly and maintenance > assembly factor (CRR9) (1); Photosynthesis > photophosphorylation > chlororespiration > NADH dehydrogenase-like (NDH) complex > assembly and maintenance > assembly factor (PQL3) (1); Photosynthesis > photophosphorylation > chlororespiration > NADH dehydrogenase-like (NDH) complex > assembly and maintenance > Cpn60 chaperonin heterodimer (7); Photosynthesis > photophosphorylation > chlororespiration > NADH dehydrogenase-like (NDH) complex > assembly and maintenance > assembly factor (CRR1) (1); Photosynthesis > photophosphorylation > chlororespiration > NADH dehydrogenase-like (NDH) complex > assembly and maintenance > assembly factor (CRR3) (1); Photosynthesis > photophosphorylation > chlororespiration > NADH dehydrogenase-like (NDH) complex > assembly and maintenance > assembly factor (CRR6) (1); Photosynthesis > photophosphorylation > chlororespiration > NADH dehydrogenase-like (NDH) complex > assembly and maintenance > assembly factor (CRR7) (1); Photosynthesis > photophosphorylation > chlororespiration > NADH dehydrogenase-like (NDH) complex > assembly and maintenance > assembly factor (NDF5) (1); Photosynthesis > photophosphorylation > chlororespiration > NADH dehydrogenase-like (NDH) complex > assembly and maintenance > assembly factor (CRR41) (1); Photosynthesis > photophosphorylation > chlororespiration > NADH dehydrogenase-like (NDH) complex > assembly and maintenance > assembly factor (CRR42) (1)
